One subsystem of Streptomyces lividans TK24 (jmcamza/biotech-strains-gems), a genome-scale metabolic model of Streptomyces lividans TK24: 3 reactions and 6 genes.
The model file names no subsystems; reactions are grouped by the subsystem or pathway that their identifiers have in BiGG, VMH, KEGG or MetaCyc, so a group may be only a fragment of its pathway.

- H2O + (R)-S-Lactoylglutathione -> Reduced glutathione + H+ + D-Lactate in the cytosol. Hydroxyacylglutathione hydrolase (EC 3.1.2.6), encoded by WP_003977317.1 or WP_003978243.1.
- Dihydroxyacetone phosphate -> Methylglyoxal + Phosphate in the cytosol. Methylglyoxal synthase (EC 4.2.3.3), spontaneous (no gene).
- H+ + Methylglyoxal + NADPH -> Acetol + NADP+ in the cytosol. Aldose reductase (methylglyoxal) (EC 1.1.1.-), encoded by WP_003971549.1 or WP_003972429.1 or WP_003978437.1 or WP_016328015.1.

Genes: WP_003971549.1, WP_003972429.1, WP_003978437.1, WP_016328015.1, WP_003977317.1, WP_003978243.1

Subsystem: Methylglyoxal Metabolism